Pathway: Alanine, aspartate and glutamate metabolism - Tritonibacter mobilis
KEGG pathway rmb00250
Organism: Tritonibacter mobilis (Prokaryotes > Bacteria > Alphaproteobacteria > Tritonibacter)
Projected from a reference pathway through KEGG orthologs, so not all of it need apply to this organism.
Class: Metabolism > Amino acid metabolism

## GABA (gamma-Aminobutyrate) shunt (module M00027, partly present)
1) L-Glutamate => 4-Aminobutanoate. Reaction R00261. No gene is listed for this step.
2) 4-Aminobutanoate <=> Succinate semialdehyde. 4-Aminobutanoate + 2-Oxoglutarate <=> Succinate semialdehyde + L-Glutamate (R01648, EC 2.6.1.19). Catalysed by 4-aminobutyrate aminotransferase: K529_021075. Alternatively: 4-Aminobutanoate + Pyruvate <=> Succinate semialdehyde + L-Alanine (R10178, EC 2.6.1.96). Catalysed by 4-aminobutyrate---pyruvate transaminase: K529_003700, K529_016625.
3) Succinate semialdehyde => Succinate. Succinate semialdehyde + NAD+ + H2O <=> Succinate + NADH + H+ (R00713, EC 1.2.1.16). Catalysed by succinate-semialdehyde dehydrogenase / glutarate-semialdehyde dehydrogenase: gabD (K529_011935), K529_014345, K529_015840, gabD (K529_016615), gabD (K529_021070), K529_022075. Alternatively: Succinate semialdehyde + NADP+ + H2O <=> Succinate + NADPH + H+ (R00714, EC 1.2.1.16, 1.2.1.79). Catalysed by succinate-semialdehyde dehydrogenase / glutarate-semialdehyde dehydrogenase: gabD, K529_014345, K529_015840, K529_022075.

## Further reactions
  L-Glutamate <=> Ammonia + 2-Oxoglutarate. L-Glutamate + NAD+ + H2O <=> 2-Oxoglutarate + Ammonia + NADH + H+ (R00243, EC 1.4.1.3). Catalysed by glutamate dehydrogenase (NAD(P)+): K529_003150.
  L-Glutamate <=> Ammonia + 2-Oxoglutarate. L-Glutamate + NADP+ + H2O <=> 2-Oxoglutarate + Ammonia + NADPH + H+ (R00248, EC 1.4.1.13, 1.4.1.3). Catalysed by glutamate dehydrogenase (NAD(P)+): K529_003150; glutamate synthase (NADPH) large chain: K529_013780; glutamate synthase (NADPH) small chain: K529_013785.
  L-Glutamine + 2-Oxoglutarate => L-Glutamate. 2 L-Glutamate + NADP+ <=> L-Glutamine + 2-Oxoglutarate + NADPH + H+ (R00114, EC 1.4.1.13). Catalysed by glutamate synthase (NADPH) large chain: K529_013780; glutamate synthase (NADPH) small chain: K529_013785.
  L-Glutamate => L-Glutamine. ATP + L-Glutamate + Ammonia <=> ADP + Orthophosphate + L-Glutamine (R00253, EC 6.3.1.2). Catalysed by glutamine synthetase: K529_004970, K529_004980, glnA (K529_008270), K529_013640, K529_017240.
  L-Glutamine => Ammonia + L-Glutamate. L-Glutamine + H2O <=> L-Glutamate + Ammonia (R00256, EC 3.5.1.2, 6.3.5.5). Catalysed by carbamoyl-phosphate synthase large subunit: K529_010215; carbamoyl-phosphate synthase small subunit: K529_002405; phosphoribosylformylglycinamidine synthase subunit PurQ / glutaminase: K529_006250.
  L-Glutamine => Carbamoyl phosphate. 2 ATP + L-Glutamine + HCO3- + H2O <=> 2 ADP + Orthophosphate + L-Glutamate + Carbamoyl phosphate (R00575, EC 6.3.5.5). Catalysed by carbamoyl-phosphate synthase large subunit: K529_010215; carbamoyl-phosphate synthase small subunit: K529_002405.
  L-Glutamine => D-Glucosamine 6-phosphate. L-Glutamine + D-Fructose 6-phosphate <=> L-Glutamate + D-Glucosamine 6-phosphate (R00768, EC 2.6.1.16). Catalysed by glutamine---fructose-6-phosphate transaminase (isomerizing): K529_009705, K529_019045.
  L-Glutamine => 5-Phosphoribosylamine. 5-Phosphoribosylamine + Diphosphate + L-Glutamate <=> L-Glutamine + 5-Phospho-alpha-D-ribose 1-diphosphate + H2O (R01072, EC 2.4.2.14). Catalysed by amidophosphoribosyltransferase: K529_005235.
  (S)-1-Pyrroline-5-carboxylate <=> L-Glutamate. (S)-1-Pyrroline-5-carboxylate + NAD+ + 2 H2O <=> L-Glutamate + NADH + H+ (R00707, EC 1.2.1.88). Catalysed by RHH-type transcriptional regulator, proline utilization regulon repressor / proline dehydrogenase / delta 1-pyrroline-5-carboxylate dehydrogenase: K529_015575.
  (S)-1-Pyrroline-5-carboxylate <=> L-Glutamate. (S)-1-Pyrroline-5-carboxylate + NADP+ + 2 H2O <=> L-Glutamate + NADPH + H+ (R00708, EC 1.2.1.88). Catalysed by RHH-type transcriptional regulator, proline utilization regulon repressor / proline dehydrogenase / delta 1-pyrroline-5-carboxylate dehydrogenase: K529_015575.
  Pyruvate => L-Alanine. L-Alanine + NAD+ + H2O <=> Pyruvate + Ammonia + NADH + H+ (R00396, EC 1.4.1.1). Catalysed by alanine dehydrogenase: K529_020305.
  L-Alanine => Pyruvate. L-Alanine + Glyoxylate <=> Pyruvate + Glycine (R00369, EC 2.6.1.44). Catalysed by alanine-glyoxylate transaminase / serine-glyoxylate transaminase / serine-pyruvate transaminase: K529_004155.
  L-Aspartate <=> Oxaloacetate. L-Aspartate + 2-Oxoglutarate <=> Oxaloacetate + L-Glutamate (R00355, EC 2.6.1.1). Catalysed by aspartate aminotransferase: K529_021255; aspartate aminotransferase: K529_012670.
  L-Aspartate => Oxaloacetate. L-Aspartate + H2O + Oxygen <=> Oxaloacetate + Ammonia + Hydrogen peroxide (R00357, EC 1.4.3.16). Catalysed by L-aspartate oxidase: K529_002615.
  L-Asparagine => L-Aspartate. L-Asparagine + H2O <=> L-Aspartate + Ammonia (R00485, EC 3.5.1.1). Catalysed by L-asparaginase: K529_019685.
  L-Aspartate => N6-(1,2-Dicarboxyethyl)-AMP. GTP + IMP + L-Aspartate <=> GDP + Orthophosphate + N6-(1,2-Dicarboxyethyl)-AMP (R01135, EC 6.3.4.4). Catalysed by adenylosuccinate synthase: K529_004225.
  N6-(1,2-Dicarboxyethyl)-AMP => Fumarate. N6-(1,2-Dicarboxyethyl)-AMP <=> Fumarate + AMP (R01083, EC 4.3.2.2). Catalysed by adenylosuccinate lyase: K529_008320.
  L-Aspartate => N-Carbamoyl-L-aspartate. Carbamoyl phosphate + L-Aspartate <=> Orthophosphate + N-Carbamoyl-L-aspartate (R01397, EC 2.1.3.2). Catalysed by aspartate carbamoyltransferase catalytic subunit: pyrB (K529_020400).
  L-Aspartate => N-(L-Arginino)succinate. ATP + L-Citrulline + L-Aspartate <=> AMP + Diphosphate + N-(L-Arginino)succinate (R01954, EC 6.3.4.5). Catalysed by argininosuccinate synthase: K529_014680.
  N-(L-Arginino)succinate => Fumarate. N-(L-Arginino)succinate <=> Fumarate + L-Arginine (R01086, EC 4.3.2.1). Catalysed by argininosuccinate lyase: K529_020615.
